Benzoate degradation - Solicola gregarius
KEGG pathway sgrg00362
Organism: Solicola gregarius (Prokaryotes > Bacteria > Actinomycetota > Solicola)
The steps and any description are KEGG's general ones. This genome's genes are matched to them by orthology.
Class: Metabolism > Xenobiotics biodegradation and metabolism

## Reactions
2-Oxo-2,3-dihydrofuran-5-acetate => 3-Oxoadipate. 2-Oxo-2,3-dihydrofuran-5-acetate + H2O <=> 3-Oxoadipate (R02991, EC 3.1.1.24). Catalysed by 3-oxoadipate enol-lactonase: L0C25_00120, L0C25_07035, L0C25_23820; 3-oxoadipate enol-lactonase / 4-carboxymuconolactone decarboxylase: pcaC (L0C25_06640).
Cyclohexane-1-carboxylate => trans-4-Hydroxycyclohexanecarboxylate. Cyclohexane-1-carboxylate + 2 Reduced ferredoxin + Oxygen + 2 H+ <=> trans-4-Hydroxycyclohexanecarboxylate + 2 Oxidized ferredoxin + H2O (R13327, EC 1.14.15.40). Catalysed by 3-phenylpropionate/trans-cinnamate dioxygenase ferredoxin reductase component: L0C25_21980.
Catechol => 2-Hydroxymuconate semialdehyde. Catechol + Oxygen <=> 2-Hydroxymuconate semialdehyde (R00816, EC 1.13.11.2). Catalysed by catechol 2,3-dioxygenase: L0C25_02445.
3-Oxoadipate => 3-Oxoadipyl-CoA. Succinyl-CoA + 3-Oxoadipate <=> Succinate + 3-Oxoadipyl-CoA (R02990, EC 2.8.3.6). Catalysed by 3-oxoadipate CoA-transferase, alpha subunit: L0C25_06650; 3-oxoadipate CoA-transferase, beta subunit: L0C25_06645.
3,4-Dihydroxybenzoate => 3-Carboxy-cis,cis-muconate. 3,4-Dihydroxybenzoate + Oxygen <=> 3-Carboxy-cis,cis-muconate (R01631, EC 1.13.11.3). Catalysed by protocatechuate 3,4-dioxygenase, alpha subunit: pcaG (L0C25_06630); protocatechuate 3,4-dioxygenase, beta subunit: pcaH (L0C25_06625).
3-Carboxy-cis,cis-muconate => 2-Carboxy-2,5-dihydro-5-oxofuran-2-acetate. 2-Carboxy-2,5-dihydro-5-oxofuran-2-acetate <=> 3-Carboxy-cis,cis-muconate (R03307, EC 5.5.1.2). Catalysed by 3-carboxy-cis,cis-muconate cycloisomerase: L0C25_06635.
2-Carboxy-2,5-dihydro-5-oxofuran-2-acetate <=> 2-Oxo-2,3-dihydrofuran-5-acetate. 2-Carboxy-2,5-dihydro-5-oxofuran-2-acetate <=> 2-Oxo-2,3-dihydrofuran-5-acetate + CO2 (R03470, EC 4.1.1.44). Catalysed by 3-oxoadipate enol-lactonase / 4-carboxymuconolactone decarboxylase: pcaC.
Parapyruvate => Pyruvate. Parapyruvate <=> 2 Pyruvate (R00008, EC 4.1.3.17). Catalysed by 4-hydroxy-4-methyl-2-oxoglutarate aldolase: L0C25_04550.
4-Hydroxybenzoate <=> 3,4-Dihydroxybenzoate. 4-Hydroxybenzoate + Oxygen + NADPH + H+ <=> 3,4-Dihydroxybenzoate + NADP+ + H2O (R01298, EC 1.14.13.2). Catalysed by p-hydroxybenzoate 3-monooxygenase: L0C25_06605.
3-Hydroxypimeloyl-CoA => 3-Oxopimeloyl-CoA. 3-Hydroxypimeloyl-CoA + NAD+ <=> 3-Oxopimeloyl-CoA + NADH + H+ (R05305, EC 1.1.1.35). Catalysed by 3-hydroxyacyl-CoA dehydrogenase / enoyl-CoA hydratase / 3-hydroxybutyryl-CoA epimerase: L0C25_08940.
Glutaryl-CoA => Crotonoyl-CoA. Glutaryl-CoA + Electron-transferring flavoprotein <=> Crotonoyl-CoA + Reduced electron-transferring flavoprotein + CO2 (R02488, EC 1.3.8.6). Catalysed by glutaryl-CoA dehydrogenase: L0C25_11040.
Crotonoyl-CoA => (S)-3-Hydroxybutanoyl-CoA. (S)-3-Hydroxybutanoyl-CoA <=> Crotonoyl-CoA + H2O (R03026, EC 4.2.1.17). Catalysed by enoyl-CoA hydratase: L0C25_02790; 3-hydroxyacyl-CoA dehydrogenase / enoyl-CoA hydratase / 3-hydroxybutyryl-CoA epimerase: L0C25_08940.
(S)-3-Hydroxybutanoyl-CoA => Acetoacetyl-CoA. (S)-3-Hydroxybutanoyl-CoA + NADP+ <=> Acetoacetyl-CoA + NADPH + H+ (R01976, EC 1.1.1.157). Catalysed by 3-hydroxybutyryl-CoA dehydrogenase: L0C25_02430.
Acetoacetyl-CoA => Acetyl-CoA. 2 Acetyl-CoA <=> CoA + Acetoacetyl-CoA (R00238, EC 2.3.1.9). Catalysed by acetyl-CoA C-acetyltransferase: L0C25_02310, L0C25_08945, L0C25_17165, L0C25_20455.
4-Carboxy-4-hydroxy-2-oxoadipate <=> Oxaloacetate + Pyruvate (R00350, EC 4.1.3.17). Catalysed by 4-hydroxy-4-methyl-2-oxoglutarate aldolase: L0C25_04550.
3-Sulfocatechol => 2-Hydroxymuconate. 3-Sulfocatechol + Oxygen + H2O <=> 2-Hydroxymuconate + Sulfite (R07795, EC 1.13.11.2). Catalysed by catechol 2,3-dioxygenase: L0C25_02445.
2,6-Dihydroxybenzoate => Resorcinol. 2,6-Dihydroxybenzoate <=> Resorcinol + CO2 (R11353, EC 4.1.1.103). Catalysed by gamma-resorcylate decarboxylase: L0C25_05405.
